A KEGG organism pathway
Organism: Streptomonospora litoralis (Prokaryotes > Bacteria > Actinomycetota > Streptomonospora)
The steps and any description are KEGG's general ones. This genome's genes are matched to them by orthology.

## Reactions
- UDP-glucose => UDP-glucuronate. UDP-glucose + H2O + 2 NAD+ <=> UDP-glucuronate + 2 NADH + 2 H+ (R00286, EC 1.1.1.22). Catalysed by UDPglucose 6-dehydrogenase: tuaD (EKD16_03225).
- L-Gulonate <=> L-Gulono-1,4-lactone. L-Gulono-1,4-lactone + H2O <=> L-Gulonate (R02933, EC 3.1.1.17). Catalysed by gluconolactonase: EKD16_06110.
- Ascorbate => L-Ascorbate 6-phosphate. Protein N(pi)-phospho-L-histidine + Ascorbate <=> Protein histidine + L-Ascorbate 6-phosphate (R07671, EC 2.7.1.194). Catalysed by ascorbate PTS system EIIA or EIIAB component: ulaC (EKD16_07090); ascorbate PTS system EIIB component: ulaB (EKD16_07085); ascorbate PTS system EIIC component: ulaA (EKD16_07080).
- L-Ribulose 5-phosphate <=> D-Xylulose 5-phosphate (R05850, EC 5.1.3.4). Catalysed by L-ribulose-5-phosphate 4-epimerase: ulaF (EKD16_07760).
- D-Glucuronolactone <=> D-Glucarate. D-Glucuronolactone + NAD+ + 2 H2O <=> D-Glucarate + NADH + H+ (R02957, EC 1.2.1.3). Catalysed by aldehyde dehydrogenase (NAD+): aldA (EKD16_07120), ald2 (EKD16_18005).
- D-Glucarate <=> 5-Dehydro-4-deoxy-D-glucarate. D-Glucarate <=> 5-Dehydro-4-deoxy-D-glucarate + H2O (R02752, EC 4.2.1.40). Catalysed by glucarate dehydratase: gudD (EKD16_06075).
- 5-Dehydro-4-deoxy-D-glucarate <=> 2,5-Dioxopentanoate. 5-Dehydro-4-deoxy-D-glucarate <=> 2,5-Dioxopentanoate + H2O + CO2 (R02279, EC 4.2.1.41). Catalysed by 5-dehydro-4-deoxyglucarate dehydratase: EKD16_24410.
- 2,5-Dioxopentanoate <=> 2-Oxoglutarate. 2,5-Dioxopentanoate + NADP+ + H2O <=> 2-Oxoglutarate + NADPH + H+ (R00264, EC 1.2.1.3). Catalysed by aldehyde dehydrogenase (NAD+): aldA, ald2.
- D-Glucarate <=> 2-Dehydro-3-deoxy-D-glucarate. D-Glucarate <=> 2-Dehydro-3-deoxy-D-glucarate + H2O (R08056, EC 4.2.1.40). Catalysed by glucarate dehydratase: gudD.
- D-Galacturonate => D-Galactaro-1,5-lactone. D-Galacturonate + NAD+ <=> D-Galactaro-1,5-lactone + NADH + H+ (R10841, EC 1.1.1.203). Catalysed by uronate dehydrogenase: EKD16_11720.
- 2-Dehydro-3-deoxy-D-xylonate <=> 2,5-Dioxopentanoate. 2-Dehydro-3-deoxy-D-xylonate <=> 2,5-Dioxopentanoate + H2O (R09186, EC 4.2.1.141). Catalysed by 2-dehydro-3-deoxy-D-arabinonate dehydratase: EKD16_17080.

The pathway described above: Ascorbate and aldarate metabolism - Streptomonospora litoralis
KEGG pathway strr00053
Class: Metabolism > Carbohydrate metabolism
